L-phenylalanine biosynthesis in Cryobacterium gelidum

Class: Amino-acid biosynthesis. Proteins placed by automatic annotation (unreviewed entries).

Sub-pathway: phenylpyruvate from prephenate
Step 1 of 1: prephenate dehydratase (EC 4.2.1.51). Genes: pheA (E3T50_08735, A0A4R9AVC1)
  prephenate + H(+) = 3-phenylpyruvate + CO2 + H2O [RHEA:21648]
